A KEGG organism pathway
Organism: Culicoides brevitarsis (Eukaryotes > Animals > Insects > Diptera)
Genes are placed on KEGG's reference pathway by orthology. The organism may not use every step.

Reaction sequence 1 (genes listed for only part of it)
1. UDP-glucose <=> UDP-glucuronate. UDP-glucose + H2O + 2 NAD+ <=> UDP-glucuronate + 2 NADH + 2 H+ (R00286, EC 1.1.1.22). Catalysed by UDPglucose 6-dehydrogenase: sgl (134837279).
2. UDP-glucuronate <=> beta-D-Glucuronoside. UDP-glucuronate + ROH <=> UDP + beta-D-Glucuronoside (R01383, EC 2.4.1.17). Catalysed by glucuronosyltransferase: 134827485, 134828788, 134829279, 134829696, 134830790, 134830972, 134831265, 134831525, 134833346, 134833355, 134833794, 134834051, 134834291, 134834311, 134834491, 134834859, 134835158, 134835159, 134835160, 134835955, 134836140.
3. beta-D-Glucuronoside => D-Glucuronate. H2O + beta-D-Glucuronoside <=> D-Glucuronate + Alcohol (R01478, EC 3.2.1.31). Catalysed by beta-glucuronidase: 134838120.
4. D-Glucuronate <=> L-Gulonate. L-Gulonate + NADP+ <=> D-Glucuronate + NADPH + H+ (R01481, EC 1.1.1.2). Catalysed by alcohol dehydrogenase (NADP+): 134833329.
5. L-Gulonate <=> 3-Dehydro-L-gulonate. L-Gulonate + NAD+ <=> 3-Dehydro-L-gulonate + NADH + H+ (R02640, EC 1.1.1.45). Catalysed by L-gulonate 3-dehydrogenase: Had1 (134834717).
6. 3-Dehydro-L-gulonate <=> L-Xylulose. Reaction R01905. No gene is listed for this step.
7. L-Xylulose <=> Xylitol. Xylitol + NADP+ <=> L-Xylulose + NADPH + H+ (R01904, EC 1.1.1.10). Catalysed by L-xylulose reductase: 134828097.
8. Xylitol <=> D-Xylulose. Xylitol + NAD+ <=> D-Xylulose + NADH + H+ (R01896, EC 1.1.1.14). Catalysed by L-iditol 2-dehydrogenase: 134827841.
9. D-Xylulose <=> D-Xylulose 5-phosphate. ATP + D-Xylulose <=> ADP + D-Xylulose 5-phosphate (R01639, EC 2.7.1.17). Catalysed by xylulokinase: 134834267.

Further reactions
D-Glucose 1-phosphate => UDP-glucose. UTP + D-Glucose 1-phosphate <=> Diphosphate + UDP-glucose (R00289, EC 2.7.7.9). Catalysed by UTP--glucose-1-phosphate uridylyltransferase: UGP (134836890).
Xylitol <=> D-Xylose. Xylitol + NADP+ <=> D-Xylose + NADPH + H+ (R01431, EC 1.1.1.21). Catalysed by aldehyde reductase: 134829429, 134830176, 134830246, 134830268, 134830852.
D-Xylose => D-Xylonolactone. D-Xylose + NADP+ <=> D-Xylonolactone + NADPH + H+ (R01430, EC 1.1.1.179). Catalysed by dihydrodiol dehydrogenase / D-xylose 1-dehydrogenase (NADP): 134828517, 134829886.
D-Ribulose 5-phosphate <=> D-Xylulose 5-phosphate (R01529, EC 5.1.3.1). Catalysed by ribulose-phosphate 3-epimerase: Rpe (134830466).
D-Ribulose <=> D-Ribulose 5-phosphate. ATP + D-Ribulose <=> ADP + D-Ribulose 5-phosphate (R01526, EC 2.7.1.47). Catalysed by D-ribulokinase: 134831408.
L-Arabitol <=> L-Arabinose. L-Arabitol + NAD+ <=> L-Arabinose + NADH + H+ (R01758, EC 1.1.1.21). Catalysed by aldehyde reductase: 134829429, 134830176, 134830246, 134830268, 134830852.
L-Arabitol <=> L-Arabinose. L-Arabitol + NADP+ <=> L-Arabinose + NADPH + H+ (R01759, EC 1.1.1.21). Catalysed by aldehyde reductase: 134829429, 134830176, 134830246, 134830268, 134830852.

Other genes on the map
134835161

The pathway described above: Pentose and glucuronate interconversions - Culicoides brevitarsis
KEGG pathway cbri00040
Class: Metabolism > Carbohydrate metabolism

Modules complete in this genome
Glucuronate pathway (uronate pathway) (M00014)
